One subsystem of AGORA2 Oligella urethralis DSM 7531, a genome-scale metabolic model of Oligella urethralis DSM 7531, version 2.01: 3 reactions and 3 genes.
Reactions are grouped by the subsystem they have in other AGORA2 strains.

1. D-Fructose 1-Phosphate D-Glyceraldehyde-3-Phosphate-Lyase, EC 4.1.2.13
   D-Fructose 1-phosphate <=> Dihydroxyacetone phosphate + D-Glyceraldehyde  (cytoplasm)
   Genes: A3GA_RS0105735

2. Phosphomannomutase, EC 5.4.2.8
   D-Mannose 1-phosphate <=> D-Mannose 6-phosphate  (cytoplasm)
   Genes: A3GA_RS0102720

3. Mannose-6-Phosphate Isomerase, EC 5.3.1.8
   D-Mannose 6-phosphate <=> D-Fructose 6-phosphate  (cytoplasm)
   Genes: A3GA_RS0105000

Genes: A3GA_RS0105735, A3GA_RS0105000, A3GA_RS0102720

Subsystem: Fructose and mannose metabolism